Glycine, serine, alanine, and threonine metabolism in Thermanaerothrix daxensis GNS 1
Subsystem of EMBL GEMs Thermanaerothrix daxensis GNS 1, a genome-scale metabolic model of Thermanaerothrix daxensis GNS 1. It holds 3 reactions and 3 genes.
The model file names no subsystems; reactions are grouped by the subsystem or pathway that their identifiers have in BiGG, VMH, KEGG or MetaCyc, so a group may be only a fragment of its pathway.

1. Glycine C acetyltransferase  irreversible (GLYATi), EC 2.3.1.37
   L-2-Amino-3-oxobutanoate + CoA → Acetyl-CoA + Glycine  (cytosol)
   Genes: WP_054520076.1

2. L-allo-Threonine Aldolase (THRA2i), EC 4.1.2.5
   L-Allo-threonine → Acetaldehyde + Glycine  (cytosol)
   Genes: WP_054522113.1 or WP_054522337.1

3. Threonine aldolase (THRAi), EC 4.1.2.5
   L-Threonine → Acetaldehyde + Glycine  (cytosol)
   Genes: WP_054522113.1 or WP_054522337.1

Genes: WP_054520076.1, WP_054522113.1, WP_054522337.1